Organism: Chlorobaculum thiosulfatiphilum. Proteins placed by automatic annotation (unreviewed entries).

Sub-pathway: AMP from IMP
Step 1 of 2: adenylosuccinate synthase (EC 6.3.4.4). Genes: purA (FGF66_09660, A0A5C4S4U9)
  IMP + L-aspartate + GTP = N(6)-(1,2-dicarboxyethyl)-AMP + GDP + phosphate + 2 H(+) [RHEA:15753]
Step 2 of 2: adenylosuccinate lyase (EC 4.3.2.2). Genes: FGF66_00125 (A0A5C4SBC1)
  N(6)-(1,2-dicarboxyethyl)-AMP = fumarate + AMP [RHEA:16853]
  (2S)-2-[5-amino-1-(5-phospho-beta-D-ribosyl)imidazole-4-carboxamido]succinate = 5-amino-1-(5-phospho-beta-D-ribosyl)imidazole-4-carboxamide + fumarate [RHEA:23920]

Pathway: AMP biosynthesis via de novo pathway (purine metabolism) in Chlorobaculum thiosulfatiphilum.
